Bacterial secretion system - Thiorhodovibrio winogradskyi
KEGG pathway twg03070
Organism: Thiorhodovibrio winogradskyi (Prokaryotes > Bacteria > other Gammaproteobacteria > Thiorhodovibrio)
Derived from the reference map by orthology, which does not show that the pathway is active here.
Class: Environmental Information Processing > Membrane transport

Genes
tolC (Thiowin_02623): Outer membrane protein TolC precursor [K12340]
gspE (Thiowin_00556): Type II traffic warden ATPase [K02454; EC 7.4.2.8]
Thiowin_00552: preprotein translocase subunit SecD [K03072]
Thiowin_00553: preprotein translocase subunit SecF [K03074]
secE (Thiowin_01688): Preprotein translocase subunit SecE [K03073]
secG (Thiowin_01865): Preprotein translocase band 1 subunit [K03075]
Thiowin_01723: preprotein translocase subunit SecY [K03076]
Thiowin_00551: preprotein translocase subunit YajC [K03210]
yidC (Thiowin_05109): Oxa1Ec [K03217]
Thiowin_00997: preprotein translocase subunit SecA [K03070; EC 7.4.2.8]
Thiowin_04702: preprotein translocase subunit SecA [K03070; EC 7.4.2.8]
ftsY (Thiowin_04595): Signal recognition particle receptor FtsY [K03110]
secB (Thiowin_04778): Protein-export protein SecB [K03071]
ffh (Thiowin_02996): p48 [K03106; EC 3.6.5.4]
tatA (Thiowin_00749): Sec-independent protein translocase protein TatA [K03116]
tatB (Thiowin_00748): Sec-independent protein translocase protein TatB [K03117]
tatC (Thiowin_00747): Sec-independent protein translocase protein TatC [K03118]
Thiowin_01350: type VI secretion system Vgr family protein [K11904]
Thiowin_01363: type VI secretion system Vgr family protein [K11904]
Thiowin_01601: type VI secretion system Vgr family protein [K11904]
Thiowin_02279: type VI secretion system Vgr family protein [K11904]
hcpA (Thiowin_01587): Secreted protein hcp [K11903]
Thiowin_01596: type VI secretion protein IcmF [K11891]
Thiowin_01595: type IV/VI secretion system protein, DotU family [K11892]
clpB_1 (Thiowin_01591): Chaperone protein ClpB [K11907]
